Organism: Marinobacterium iners DSM 11526. Proteins placed by automatic annotation (unreviewed entries).

Member: enoyl-[acyl-carrier-protein] reductase (NADH) (EC 1.3.1.9). Genes: SAMN02745729_1092 (A0A1H4EPC0)
  a 2,3-saturated acyl-[ACP] + NAD(+) = a (2E)-enoyl-[ACP] + NADH + H(+) [RHEA:10240]
Member: enoyl-[acyl-carrier-protein] reductase (NADH) (EC 1.3.1.9); trans-2-enoyl-CoA reductase (NAD(+)) (EC 1.3.1.44). Genes: fabV (SAMN02745729_11096, A0A1H4F9K4)
  a 2,3-saturated acyl-[ACP] + NAD(+) = a (2E)-enoyl-[ACP] + NADH + H(+) [RHEA:10240]
  a 2,3-saturated acyl-CoA + NAD(+) = a (2E)-enoyl-CoA + NADH + H(+) [RHEA:18177]
Member: 3-hydroxyacyl-[acyl-carrier-protein] dehydratase (EC 4.2.1.59); trans-2-decenoyl-[acyl-carrier-protein] isomerase (EC 5.3.3.14). Genes: fabA (SAMN02745729_107146, A0A1H4E565)
  a (3R)-hydroxyacyl-[ACP] = a (2E)-enoyl-[ACP] + H2O [RHEA:13097]
  (3R)-hydroxydecanoyl-[ACP] = (2E)-decenoyl-[ACP] + H2O [RHEA:41860]
  (2E)-decenoyl-[ACP] = (3Z)-decenoyl-[ACP] [RHEA:23568]
Member: 3-oxoacyl-[acyl-carrier-protein] reductase (EC 1.1.1.100). Genes: SAMN02745729_10356 (A0A1H4ATX5)
  a (3R)-hydroxyacyl-[ACP] + NADP(+) = a 3-oxoacyl-[ACP] + NADPH + H(+) [RHEA:17397]
Member: beta-ketoacyl-[acyl-carrier-protein] synthase I (EC 2.3.1.41). Genes: SAMN02745729_107145 (A0A1H4E3N6)
  a fatty acyl-[ACP] + malonyl-[ACP] + H(+) = a 3-oxoacyl-[ACP] + holo-[ACP] + CO2 [RHEA:22836]
  (3Z)-decenoyl-[ACP] + malonyl-[ACP] + H(+) = 3-oxo-(5Z)-dodecenoyl-[ACP] + holo-[ACP] + CO2 [RHEA:54940]
Member: beta-ketoacyl-[acyl-carrier-protein] synthase I (EC 2.3.1.41); beta-ketoacyl-[acyl-carrier-protein] synthase II (EC 2.3.1.179). Genes: SAMN02745729_10358 (A0A1H4AU51)
  a fatty acyl-[ACP] + malonyl-[ACP] + H(+) = a 3-oxoacyl-[ACP] + holo-[ACP] + CO2 [RHEA:22836]
  (9Z)-hexadecenoyl-[ACP] + malonyl-[ACP] + H(+) = 3-oxo-(11Z)-octadecenoyl-[ACP] + holo-[ACP] + CO2 [RHEA:55040]
Other members. Genes: acpP (SAMN02745729_10357, A0A1H4ATZ1), SAMN02745729_10566 (A0A1H4CNC8), SAMN02745729_11429 (A0A1H4G4F1), SAMN02745729_11432 (A0A1H4G5G0), acpP (SAMN02745729_11442, A0A1H4G733)

Pathway: fatty acid biosynthesis (lipid metabolism) in Marinobacterium iners DSM 11526.
